Organism: Penicillium ucsense. Proteins placed by automatic annotation (unreviewed entries).

Member: molybdopterin synthase (EC 2.8.1.12). Genes: cnxH (PECM_004915, A0A8J8W5J6)
  2 [molybdopterin-synthase sulfur-carrier protein]-C-terminal-Gly-aminoethanethioate + cyclic pyranopterin phosphate + H2O = molybdopterin + 2 [molybdopterin-synthase sulfur-carrier protein]-C-terminal Gly-Gly + 2 H(+) [RHEA:26333]
Member: molybdopterin molybdotransferase (EC 2.10.1.1); molybdopterin adenylyltransferase (EC 2.7.7.75). Genes: PECM_001746 (A0A8J8VYD3), PECM_007955 (A0A8J8WGK6)
  adenylyl-molybdopterin + molybdate = Mo-molybdopterin + AMP + H(+) [RHEA:35047]
  molybdopterin + ATP + H(+) = adenylyl-molybdopterin + diphosphate [RHEA:31331]
Member: molybdopterin-synthase adenylyltransferase (EC 2.7.7.80); molybdopterin synthase sulfurtransferase (EC 2.8.1.11). Genes: uba4 (PECM_001617, A0A8J8VWY7)
  [molybdopterin-synthase sulfur-carrier protein]-C-terminal Gly-Gly + ATP + H(+) = [molybdopterin-synthase sulfur-carrier protein]-C-terminal Gly-Gly-AMP + diphosphate [RHEA:43616]
  [molybdopterin-synthase sulfur-carrier protein]-C-terminal Gly-Gly-AMP + S-sulfanyl-L-cysteinyl-[cysteine desulfurase] + AH2 = [molybdopterin-synthase sulfur-carrier protein]-C-terminal-Gly-aminoethanethioate + L-cysteinyl-[cysteine desulfurase] + A + AMP + 2 H(+) [RHEA:48612]
Member: cyclic pyranopterin monophosphate synthase (EC 4.6.1.17); GTP 3',8-cyclase (EC 4.1.99.22). Genes: PECM_000886 (A0A8J8VXM9)
  (8S)-3',8-cyclo-7,8-dihydroguanosine 5'-triphosphate = cyclic pyranopterin phosphate + diphosphate [RHEA:49580]
  GTP + AH2 + S-adenosyl-L-methionine = (8S)-3',8-cyclo-7,8-dihydroguanosine 5'-triphosphate + 5'-deoxyadenosine + L-methionine + A + H(+) [RHEA:49576]
Other members. Genes: cnxG (PECM_006236, A0A8J8W3L1)

Pathway: molybdopterin biosynthesis (cofactor biosynthesis) in Penicillium ucsense.
